One subsystem of Exophiala_mesophila_CCFEE_6314_GCA_004011775.1-O--117.44078788644684 (zoey-rw/soil_microbe_GEMs), a genome-scale metabolic model of Exophiala mesophila: 5 reactions and 4 genes.
The model file names no subsystems; reactions are grouped by the subsystem or pathway that their identifiers have in BiGG, VMH, KEGG or MetaCyc, so a group may be only a fragment of its pathway.

- ATP(4-) + (R)-pantothenate -> (R)-4'-phosphonatopantothenate(3-) + ADP(3-) + H+ in the cytosol. ATP:pantothenate 4'-phosphotransferase (2.7.1.33), encoded by RVX69992.1.
- (R)-4'-phosphonatopantothenate(3-) + CTP(4-) + L-cysteine zwitterion -> N-[(R)-4-phosphonatopantothenoyl]-L-cysteinate(3-) + CMP(2-) + H+ + diphosphate(3-) in the cytosol. (R)-4'-phosphopantothenate:L-cysteine ligase (6.3.2.5), no gene assigned.
- N-[(R)-4-phosphonatopantothenoyl]-L-cysteinate(3-) + H+ -> CO2 + D-pantetheine 4'-phosphate(2-) in the cytosol. N-[(R)-4'-Phosphopantothenoyl]-L-cysteine carboxy-lyase (4.1.1.36), encoded by RVX73145.1.
- ATP(4-) + H+ + D-pantetheine 4'-phosphate(2-) -> 3'-dephospho-CoA(2-) + diphosphate(3-) in the cytosol. ATP:pantetheine-4'-phosphate adenylyltransferase (2.7.7.3), encoded by RVX72324.1.
- ATP(4-) + 3'-dephospho-CoA(2-) -> ADP(3-) + coenzyme A(4-) + H+ in the cytosol. ATP:dephospho-CoA 3'-phosphotransferase (2.7.1.24), encoded by RVX67206.1.

Genes: RVX67206.1, RVX69992.1, RVX72324.1, RVX73145.1

Subsystem: Pantothenate and CoA biosynthesis